Pathway: Cyanoamino acid metabolism - Marinitoga piezophila
KEGG pathway mpz00460
Organism: Marinitoga piezophila (Prokaryotes > Bacteria > Thermotogota > Marinitoga)
Derived from the reference map by orthology, which does not show that the pathway is active here.
Class: Metabolism > Metabolism of other amino acids

[Reactions]
  L-Asparagine => L-Aspartate. L-Asparagine + H2O <=> L-Aspartate + Ammonia (R00485, EC 3.5.1.1). Catalysed by L-asparaginase: Marpi_0761.
  Dhurrin => (S)-4-Hydroxymandelonitrile. Dhurrin + H2O <=> (S)-4-Hydroxymandelonitrile + beta-D-Glucose (R10035, EC 3.2.1.21). Catalysed by beta-glucosidase: Marpi_0450.
  Glycine <=> L-Serine. 5,10-Methylenetetrahydrofolate + Glycine + H2O <=> Tetrahydrofolate + L-Serine (R00945, EC 2.1.2.1). Catalysed by glycine hydroxymethyltransferase: Marpi_0149.
  Prunasin => Mandelonitrile. Prunasin + H2O <=> Mandelonitrile + D-Glucose (R02558, EC 3.2.1.21). Catalysed by beta-glucosidase: Marpi_0450.
  Amygdalin => Prunasin. Prunasin + D-Glucose <=> Amygdalin + H2O (R02985, EC 3.2.1.21). Catalysed by beta-glucosidase: Marpi_0450.
  Lotaustralin => (2R)-2-Hydroxy-2-methylbutanenitrile. Lotaustralin + H2O <=> (2R)-2-Hydroxy-2-methylbutanenitrile + beta-D-Glucose (R10039, EC 3.2.1.21). Catalysed by beta-glucosidase: Marpi_0450.
  Linamarin => Acetone cyanohydrin. Linamarin + H2O <=> Acetone cyanohydrin + beta-D-Glucose (R10040, EC 3.2.1.21). Catalysed by beta-glucosidase: Marpi_0450.
